DTTP biosynthesis in Pararhodobacter marinus

Class: Pyrimidine metabolism. Proteins placed by automatic annotation (unreviewed entries).

Member: thymidylate synthase (FAD) (EC 2.1.1.148). Genes: thyX (C4N9_10510, A0A2U2CBF5)
  dUMP + (6R)-5,10-methylene-5,6,7,8-tetrahydrofolate + NADPH + H(+) = dTMP + (6S)-5,6,7,8-tetrahydrofolate + NADP(+) [RHEA:29043]
